L-serine biosynthesis in Candidatus Termititenax persephonae

Class: Amino-acid biosynthesis. Proteins placed by automatic annotation (unreviewed entries).

Sub-pathway: L-serine from 3-phospho-D-glycerate
Step 1 of 3: phosphoglycerate dehydrogenase (EC 1.1.1.95); 2-oxoglutarate reductase (EC 1.1.1.399). Genes: serA (NO2_0785, A0A388TH85)
  (2R)-3-phosphoglycerate + NAD(+) = 3-phosphooxypyruvate + NADH + H(+) [RHEA:12641]
  (R)-2-hydroxyglutarate + NAD(+) = 2-oxoglutarate + NADH + H(+) [RHEA:49612]
